7-cyano-7-deazaguanine biosynthesis in Beggiatoa leptomitoformis

Class: Purine metabolism. Proteins placed by automatic annotation (unreviewed entries).

Member: 6-carboxytetrahydropterin synthase (EC 4.1.2.50). Genes: queD (BLE401_12260, A0A2N9YG70)
  7,8-dihydroneopterin 3'-triphosphate + H2O = 6-carboxy-5,6,7,8-tetrahydropterin + triphosphate + acetaldehyde + 2 H(+) [RHEA:27966]
Member: 7-carboxy-7-deazaguanine synthase (EC 4.3.99.3). Genes: queE (BLE401_14020, A0A2N9YGU8)
  6-carboxy-5,6,7,8-tetrahydropterin + H(+) = 7-carboxy-7-carbaguanine + NH4(+) [RHEA:27974]
Member: 7-cyano-7-deazaguanine synthase (EC 6.3.4.20). Genes: queC (BLE401_17890, A0A2N9YJ49)
  7-carboxy-7-carbaguanine + NH4(+) + 2 ATP = 7-cyano-7-carbaguanine + 2 AMP + 2 diphosphate + 2 H(+) [RHEA:27982]
